# Chlorocyclohexane and chlorobenzene degradation - Streptomyces griseoviridis
KEGG pathway sgd00361
Organism: Streptomyces griseoviridis (Prokaryotes > Bacteria > Actinomycetota > Streptomyces)
The steps and any description are KEGG's general ones. This genome's genes are matched to them by orthology.
Class: Metabolism > Xenobiotics biodegradation and metabolism

Reactions:
  2-Chloromaleylacetate => 2-Maleylacetate. 2-Chloromaleylacetate + NADH <=> 2-Maleylacetate + NAD+ + Cl- (R05355, EC 1.3.1.32). Catalysed by maleylacetate reductase: ELQ87_04780.
  Benzene-1,2,4-triol => 2-Maleylacetate. Benzene-1,2,4-triol + Oxygen <=> 2-Maleylacetate (R03891, EC 1.13.11.37). Catalysed by hydroxyquinol 1,2-dioxygenase: ELQ87_04785.
  2,5-Dichloro-4-oxohex-2-enedioate => 2-Chloro-3-oxoadipate. 2,5-Dichloro-4-oxohex-2-enedioate + 2 NADH + 2 H+ <=> 2-Chloro-3-oxoadipate + Hydrochloric acid + 2 NAD+ (R06848, EC 1.3.1.32). Catalysed by maleylacetate reductase: ELQ87_04780.
  2,3,5-Trichloromaleylacetate => 2,4-Dichloro-3-oxoadipate. 2,3,5-Trichloromaleylacetate + 2 NADH + 2 H+ <=> 2,4-Dichloro-3-oxoadipate + 2 NAD+ + Hydrochloric acid (R09137, EC 1.3.1.32). Catalysed by maleylacetate reductase: ELQ87_04780.
  2,3,5-Trichloromaleylacetate => 2,4-Dichloro-3-oxoadipate. 2,3,5-Trichloromaleylacetate + 2 NADPH + 2 H+ <=> 2,4-Dichloro-3-oxoadipate + 2 NADP+ + Hydrochloric acid (R09138, EC 1.3.1.32). Catalysed by maleylacetate reductase: ELQ87_04780.
